# Coenzyme metabolism > phylloquinone biosynthesis

Organism: Populus trichocarpa
Source: MapMan bin assignment (PLAZA 5.0)

Coenzyme metabolism > phylloquinone biosynthesis > salvage phytyl-diphosphate biosynthesis (2):
LOC18095419, LOC7455929

Coenzyme metabolism > phylloquinone biosynthesis > isochorismate synthase (ICS) (1):
LOC7484749

Coenzyme metabolism > phylloquinone biosynthesis > multifunctional phylloquinone biosynthesis protein (PHYLLO) (1):
- LOC7482230 (protein PHYLLO, chloroplastic)

Coenzyme metabolism > phylloquinone biosynthesis > 2-succinylbenzoate:CoA ligase (MenE) (1):
- LOC18103524 (2-succinylbenzoate--CoA ligase, chloroplastic/peroxisomal)

Coenzyme metabolism > phylloquinone biosynthesis > 1,4-dihydroxy-2-naphthoyl-CoA synthase (MenB/DHNS) (1):
LOC7495788

Coenzyme metabolism > phylloquinone biosynthesis > 1,4-dihydroxy-2-naphthoyl-CoA thioesterase (MenH/DHNAT) (2):
- LOC7477207 (1,4-dihydroxy-2-naphthoyl-CoA thioesterase 1)
- LOC7496490 (1,4-dihydroxy-2-naphthoyl-CoA thioesterase 1)

Coenzyme metabolism > phylloquinone biosynthesis > 1,4-dihydroxy-2-naphtoate-phytyltransferase (MenA/ABC4) (1):
- LOC7496610 (2-carboxy-1,4-naphthoquinone phytyltransferase, chloroplastic)

Coenzyme metabolism > phylloquinone biosynthesis > 2-phytyl-1,4-naphthoquinone methyltransferase (MenG) (1):
- LOC7473219 (2-phytyl-1,4-beta-naphthoquinone methyltransferase, chloroplastic)

Identifier: 7.14
Parent bin: Coenzyme metabolism
Child terms with annotated genes: Coenzyme metabolism > phylloquinone biosynthesis > salvage phytyl-diphosphate biosynthesis (2); Coenzyme metabolism > phylloquinone biosynthesis > isochorismate synthase (ICS) (1); Coenzyme metabolism > phylloquinone biosynthesis > multifunctional phylloquinone biosynthesis protein (PHYLLO) (1); Coenzyme metabolism > phylloquinone biosynthesis > 2-succinylbenzoate:CoA ligase (MenE) (1); Coenzyme metabolism > phylloquinone biosynthesis > 1,4-dihydroxy-2-naphthoyl-CoA synthase (MenB/DHNS) (1); Coenzyme metabolism > phylloquinone biosynthesis > 1,4-dihydroxy-2-naphthoyl-CoA thioesterase (MenH/DHNAT) (2); Coenzyme metabolism > phylloquinone biosynthesis > 1,4-dihydroxy-2-naphtoate-phytyltransferase (MenA/ABC4) (1); Coenzyme metabolism > phylloquinone biosynthesis > 2-phytyl-1,4-naphthoquinone methyltransferase (MenG) (1)
